AGORA2 Lactobacillus rhamnosus ERR2221226: Starch and sucrose metabolism
Organism: Lactobacillus rhamnosus ERR2221226
18 reactions and 16 genes.
Reactions are grouped by the subsystem they have in other AGORA2 strains.

1. 1,4-beta-D-Glucan glucohydrolase (BGLA), EC 3.2.1.21
   cellobiose + H2O => 2 D-glucose  (cytoplasm)
   Genes: ERR2221226.contigs.RAST.CDS.2288 or ERR2221226.contigs.RAST.CDS.2289 or ERR2221226.contigs.RAST.CDS.1921

2. beta-glucosidase (methyl-alpha-D-glucoside) (MADGBG), EC 3.2.1.21
   H2O + alpha-Methyl-D-glucoside <=> D-glucose + methanol  (cytoplasm)
   Genes: ERR2221226.contigs.RAST.CDS.2289 or ERR2221226.contigs.RAST.CDS.2288 or ERR2221226.contigs.RAST.CDS.1921

3. beta-glucosidase (MBDGBG), EC 3.2.1.21
   H2O + beta-Methylglucoside <=> D-glucose + methanol  (cytoplasm)
   Genes: ERR2221226.contigs.RAST.CDS.2288 or ERR2221226.contigs.RAST.CDS.2289 or ERR2221226.contigs.RAST.CDS.1921

4. Maltose phosphorylase (MLTP4), EC 2.4.1.8
   Maltose + phosphate <=> beta D-Glucose 1-phosphate + D-glucose  (cytoplasm)
   Genes: ERR2221226.contigs.RAST.CDS.985 and ERR2221226.contigs.RAST.CDS.985

5. alpha,alpha-Trehalose:orthophosphate beta-D-glucosyltransferase (TREGLUDR2), EC 2.4.1.64
   phosphate + Trehalose <=> beta D-Glucose 1-phosphate + D-glucose  (cytoplasm)
   Genes: ERR2221226.contigs.RAST.CDS.985 and ERR2221226.contigs.RAST.CDS.985

6. Maltodextrin glucosidase (dextrin) (DEXTRINASE), EC 3.2.1.20
   Dextrin + 5 H2O => 6 D-glucose  (cytoplasm)
   Genes: ERR2221226.contigs.RAST.CDS.1678 or ERR2221226.contigs.RAST.CDS.2371 or ERR2221226.contigs.RAST.CDS.1677

7. beta-fructofuranosidase (FFSD), EC 3.2.1.26
   H2O + Sucrose 6-phosphate => D-Fructose + D-Glucose 6-phosphate  (cytoplasm)

8. glycogen synthase (ADPGlc) (GLCS1), EC 2.4.1.21
   ADP alpha-D-glucoside(2-) => ADP + Glycogen + H+  (cytoplasm)
   Genes: ERR2221226.contigs.RAST.CDS.1392

9. glycogen phosphorylase (GLCP)
   Glycogen + phosphate => D-Glucose 1-phosphate  (cytoplasm)
   Genes: ERR2221226.contigs.RAST.CDS.1393

10. Isomaltose 6-alpha-D-glucanohydrolase (ISOMALT), EC 3.2.1.10
   H2O + Isomaltose, Brachiose => 2 D-glucose  (cytoplasm)
   Genes: ERR2221226.contigs.RAST.CDS.1677 or ERR2221226.contigs.RAST.CDS.2371 or ERR2221226.contigs.RAST.CDS.1678

11. maltose-6-phosphate hydrolase (MALT6PH), EC 3.2.1.122
   H2O + Maltose 6-phosphate => D-Glucose 6-phosphate + D-glucose  (cytoplasm)
   Genes: ERR2221226.contigs.RAST.CDS.2396 or ERR2221226.contigs.RAST.CDS.1693 or ERR2221226.contigs.RAST.CDS.1714

12. Maltodextrin glucosidase (maltoheptaose) (MLTG5), EC 3.2.1.1
   H2O + maltoheptaose => D-glucose + Maltohexaose  (cytoplasm)
   Genes: ERR2221226.contigs.RAST.CDS.1677 or ERR2221226.contigs.RAST.CDS.2371 or ERR2221226.contigs.RAST.CDS.1678

13. Maltodextrin glucosidase (maltohexaose) (MLTG4), EC 3.2.1.1
   H2O + Maltohexaose => D-glucose + maltopentaose  (cytoplasm)
   Genes: ERR2221226.contigs.RAST.CDS.1677 or ERR2221226.contigs.RAST.CDS.2371 or ERR2221226.contigs.RAST.CDS.1678

14. Maltodextrin glucosidase (maltopentaose) (MLTG3), EC 3.2.1.1
   H2O + maltopentaose => D-glucose + Maltotetraose  (cytoplasm)
   Genes: ERR2221226.contigs.RAST.CDS.1678 or ERR2221226.contigs.RAST.CDS.2371 or ERR2221226.contigs.RAST.CDS.1677

15. Maltodextrin glucosidase (maltotetraose) (MLTG2), EC 3.2.1.1
   H2O + Maltotetraose => D-glucose + maltotriose  (cytoplasm)
   Genes: ERR2221226.contigs.RAST.CDS.1678 or ERR2221226.contigs.RAST.CDS.2371 or ERR2221226.contigs.RAST.CDS.1677

16. Maltodextrin Glucosidase (Maltotriose) (MLTG1), EC 3.2.1.20
   H2O + maltotriose => D-glucose + Maltose  (cytoplasm)
   Genes: ERR2221226.contigs.RAST.CDS.1677 or ERR2221226.contigs.RAST.CDS.2371 or ERR2221226.contigs.RAST.CDS.1678

17. Alpha-Glucosidase (MALT), EC 3.2.1.20
   H2O + Maltose => 2 D-glucose  (cytoplasm)
   Genes: ERR2221226.contigs.RAST.CDS.1677 or ERR2221226.contigs.RAST.CDS.1678 or ERR2221226.contigs.RAST.CDS.2371 or ERR2221226.contigs.RAST.CDS.690 or ERR2221226.contigs.RAST.CDS.1744

18. trehalose-6-phosphate hydrolase (TRE6PH), EC 3.2.1.93
   H2O + alpha,alpha-Trehalose 6-phosphate => D-Glucose 6-phosphate + D-glucose  (cytoplasm)
   Genes: ERR2221226.contigs.RAST.CDS.1746 or ERR2221226.contigs.RAST.CDS.1840

Genes: ERR2221226.contigs.RAST.CDS.2288, ERR2221226.contigs.RAST.CDS.2289, ERR2221226.contigs.RAST.CDS.1921, ERR2221226.contigs.RAST.CDS.1678, ERR2221226.contigs.RAST.CDS.2371, ERR2221226.contigs.RAST.CDS.1677, ERR2221226.contigs.RAST.CDS.1393, ERR2221226.contigs.RAST.CDS.1392, ERR2221226.contigs.RAST.CDS.690, ERR2221226.contigs.RAST.CDS.1744, ERR2221226.contigs.RAST.CDS.2396, ERR2221226.contigs.RAST.CDS.1693, ERR2221226.contigs.RAST.CDS.1714, ERR2221226.contigs.RAST.CDS.985, ERR2221226.contigs.RAST.CDS.1746, ERR2221226.contigs.RAST.CDS.1840